MapMan bin: Photosynthesis > photophosphorylation > photosystem II > PS-II complex > reaction center complex > component PsbI
Species: Zea mays
Database: MapMan bin assignment (MapMan store resource 537)
Identifier: 1.1.1.2.1.6
Parent bin: Photosynthesis > photophosphorylation > photosystem II > PS-II complex > reaction center complex

Genes assigned to this bin (1):
- psbI (photosystem II protein I)
